Organism: Thermosipho atlanticus DSM 15807. Proteins placed by automatic annotation (unreviewed entries).

Sub-pathway: L-histidine from 5-phospho-alpha-D-ribose 1-diphosphate
Step 8 of 9: histidinol-phosphatase (EC 3.1.3.15). Genes: SAMN02745199_1410 (A0A1M5TN41)
  L-histidinol phosphate + H2O = L-histidinol + phosphate [RHEA:14465]

Pathway: L-histidine biosynthesis (amino-acid biosynthesis) in Thermosipho atlanticus DSM 15807.
